Wighteone and luteone biosynthesis

Organism: Galdieria sulphuraria
Source: Plant Reactome R-GSU-1119472; GO: flavonoid phytoalexin biosynthetic process (GO:0009716)

Inferred computationally, by protein orthology, from the curated rice pathway; names of forms and residue numbers follow that pathway's proteins.

Part of: Secondary metabolism

Steps, following the curated links (steps without a link are placed after those that make their inputs):

Reaction 1: genistein+dimethylallyl-PP->lupiwighteone+diphosphate
Equation: genistein + DMAPP -> lupiwighteone + PPi
Compartment: cytosol
Where:
  DMAPP = prenyl diphosphate
Leads to: step 2, step 3

Reaction 2: genistein+dimethylallyl-PP->isowighteone+diphosphate
Equation: genistein + DMAPP -> isowighteone + PPi
Compartment: cytosol
Leads to: step 3

Reaction 3: genistein+dimethylallyl-PP->wighteone+diphosphate
Equation: genistein + DMAPP -> wighteone + PPi
Compartment: cytosol

Reaction 4: 2'-hydroxygenistein+dimethylallyl-PP->luteone+diphosphate
Equation: 2'-hydroxygenistein + DMAPP -> luteone + PPi
Compartment: cytosol

Reaction 5: 2'-hydroxygenistein+dimethylallyl-PP->phaseoluteone+diphosphate
Equation: 2'-hydroxygenistein + DMAPP -> phaseoluteone + PPi
Compartment: cytosol